Folate transport and metabolism - Janthinobacterium sp. HH102
KEGG pathway jah04981
Organism: Janthinobacterium sp. HH102 (Prokaryotes > Bacteria > Betaproteobacteria > Janthinobacterium)
Genes are placed on KEGG's reference pathway by orthology. The organism may not use every step.
Class: Organismal Systems > Digestive system

Genes
- JAB4_005990: 5-formyltetrahydrofolate cyclo-ligase [K01934; EC 6.3.3.2]
- dhfrIII (JAB4_035480): Dihydrofolate reductase type 3 [K00287; EC 1.5.1.3]
- glyA (JAB4_019300): Serine hydroxymethyltransferase [K00600; EC 2.1.2.1]
- thyA (JAB4_035410): Thymidylate synthase [K00560; EC 2.1.1.45]
- metH (JAB4_010220): Methionine synthase [K00548; EC 2.1.1.13]
